Pentose phosphate pathway in Pedionomus torquatus

Class: Carbohydrate degradation. Proteins placed by automatic annotation (unreviewed entries).

Sub-pathway: D-ribose 5-phosphate from D-ribulose 5-phosphate (non-oxidative stage)
Step 1 of 1: ribose-5-phosphate isomerase (EC 5.3.1.6). Genes: Rpia (PEDTOR_R02778, A0A7K6NIE0)
  aldehydo-D-ribose 5-phosphate = D-ribulose 5-phosphate [RHEA:14657]

Sub-pathway: D-glyceraldehyde 3-phosphate and beta-D-fructose 6-phosphate from D-ribose 5-phosphate and D-xylulose 5-phosphate (non-oxidative stage)
Step 2 of 3: transaldolase (EC 2.2.1.2). Genes: Taldo1 (PEDTOR_R08658, A0A7K6N1Q2)
  D-sedoheptulose 7-phosphate + D-glyceraldehyde 3-phosphate = D-erythrose 4-phosphate + beta-D-fructose 6-phosphate [RHEA:17053]

Sub-pathway: D-ribulose 5-phosphate from D-glucose 6-phosphate (oxidative stage)
Step 2 of 3: 6-phosphogluconolactonase (EC 3.1.1.31); glucose-6-phosphate dehydrogenase (NADP(+)) (EC 1.1.1.49); glucose-6-phosphate dehydrogenase [NAD(P)(+)] (EC 1.1.1.363); glucose 1-dehydrogenase [NAD(P)(+)] (EC 1.1.1.47). Genes: H6pd (PEDTOR_R07527, A0A7K6NEH5)
  6-phospho-D-glucono-1,5-lactone + H2O = 6-phospho-D-gluconate + H(+) [RHEA:12556]
  D-glucose 6-phosphate + NADP(+) = 6-phospho-D-glucono-1,5-lactone + NADPH + H(+) [RHEA:15841]
  D-glucose 6-phosphate + NAD(+) = 6-phospho-D-glucono-1,5-lactone + NADH + H(+) [RHEA:38215]
  D-galactose 6-phosphate + NADP(+) = 6-phospho-D-galactono-1,5-lactone + NADPH + H(+) [RHEA:62072]
  D-glucose + NADP(+) = D-glucono-1,5-lactone + NADPH + H(+) [RHEA:14405]
  D-galactose 6-phosphate + NAD(+) = 6-phospho-D-galactono-1,5-lactone + NADH + H(+) [RHEA:62076]
  D-glucose 6-sulfate + NADP(+) = 6-sulfo-D-glucono-1,5-lactone + NADPH + H(+) [RHEA:62080]
  D-glucosamine 6-phosphate + NADP(+) = 2-amino-2-deoxy-6-phospho-D-glucono-1,5-lactone + NADPH + 2 H(+) [RHEA:62088]
  2-deoxy-D-glucose 6-phosphate + NAD(+) = 2-deoxy-6-phospho-D-glucono-1,5-lactone + NADH + H(+) [RHEA:62064]
  D-glucose + NAD(+) = D-glucono-1,5-lactone + NADH + H(+) [RHEA:14293]
  2-deoxy-D-glucose 6-phosphate + NADP(+) = 2-deoxy-6-phospho-D-glucono-1,5-lactone + NADPH + H(+) [RHEA:62068]
Step 3 of 3: phosphogluconate dehydrogenase (NADP(+)-dependent, decarboxylating) (EC 1.1.1.44). Genes: Pgd (PEDTOR_R01034, A0A7K6NY27)
  6-phospho-D-gluconate + NADP(+) = D-ribulose 5-phosphate + CO2 + NADPH [RHEA:10116]
